A KEGG organism pathway
Organism: Pocillopora damicornis (lace coral) (Eukaryotes > Animals > other Eumetazoa > Cnidarians)
The steps and any description are KEGG's general ones. This genome's genes are matched to them by orthology.

Reactions:
1D-myo-Inositol 3-phosphate => myo-Inositol. 1D-myo-Inositol 3-phosphate + H2O <=> myo-Inositol + Orthophosphate (R01187, EC 3.1.3.25). Catalysed by myo-inositol-1(or 4)-monophosphatase: 113677435.
myo-Inositol + CDP-diacylglycerol => 1-Phosphatidyl-D-myo-inositol. CDP-diacylglycerol + myo-Inositol <=> CMP + 1-Phosphatidyl-D-myo-inositol (R01802, EC 2.7.8.11). Catalysed by CDP-diacylglycerol--inositol 3-phosphatidyltransferase: 113665195, 113670636.
1-Phosphatidyl-D-myo-inositol => 1,2-Diacyl-sn-glycerol + Inositol 1-phosphate. 1-Phosphatidyl-D-myo-inositol + H2O <=> Inositol 1-phosphate + 1,2-Diacyl-sn-glycerol (R03332, EC 3.1.4.11). Catalysed by phosphatidylinositol phospholipase C, gamma-1: 113679030; phosphatidylinositol phospholipase C, delta: 113669269; phosphatidylinositol phospholipase C, beta: 113683474, 113686185.
Inositol 1-phosphate => myo-Inositol. Inositol 1-phosphate + H2O <=> myo-Inositol + Orthophosphate (R01185, EC 3.1.3.25). Catalysed by myo-inositol-1(or 4)-monophosphatase: 113677435.
1,2-Diacyl-sn-glycerol => Phosphatidate. ATP + 1,2-Diacyl-sn-glycerol <=> ADP + Phosphatidate (R02240, EC 2.7.1.107). Catalysed by diacylglycerol kinase (ATP): 113674682, 113671058, 113672680, 113668769, 113675283.
Phosphatidate => CDP-diacylglycerol. CTP + Phosphatidate <=> Diphosphate + CDP-diacylglycerol (R01799, EC 2.7.7.41). Catalysed by phosphatidate cytidylyltransferase: 113681879.
1-Phosphatidyl-D-myo-inositol => 1-Phosphatidyl-1D-myo-inositol 4-phosphate. ATP + 1-Phosphatidyl-D-myo-inositol <=> ADP + 1-Phosphatidyl-1D-myo-inositol 4-phosphate (R03361, EC 2.7.1.67). Catalysed by phosphatidylinositol 4-kinase A: 113668918; phosphatidylinositol 4-kinase type 2: 113670069; phosphatidylinositol 4-kinase B: 113673550.
1-Phosphatidyl-1D-myo-inositol 4-phosphate => 1-Phosphatidyl-D-myo-inositol 4,5-bisphosphate. ATP + 1-Phosphatidyl-1D-myo-inositol 4-phosphate <=> ADP + 1-Phosphatidyl-D-myo-inositol 4,5-bisphosphate (R03469, EC 2.7.1.68). Catalysed by 1-phosphatidylinositol-4-phosphate 5-kinase: 113685063.
1-Phosphatidyl-D-myo-inositol 4,5-bisphosphate => D-myo-Inositol 1,4,5-trisphosphate + 1,2-Diacyl-sn-glycerol. 1-Phosphatidyl-D-myo-inositol 4,5-bisphosphate + H2O <=> D-myo-Inositol 1,4,5-trisphosphate + 1,2-Diacyl-sn-glycerol (R03435, EC 3.1.4.11). Catalysed by phosphatidylinositol phospholipase C, gamma-1: 113679030; phosphatidylinositol phospholipase C, delta: 113669269; phosphatidylinositol phospholipase C, beta: 113683474, 113686185.
D-myo-Inositol 1,4,5-trisphosphate => 1D-myo-Inositol 1,4-bisphosphate. D-myo-Inositol 1,4,5-trisphosphate + H2O <=> 1D-myo-Inositol 1,4-bisphosphate + Orthophosphate (R03394, EC 3.1.3.56). Catalysed by inositol polyphosphate 5-phosphatase INPP5A: 113684075.
1D-myo-Inositol 1,4-bisphosphate => myo-Inositol 4-phosphate. 1D-myo-Inositol 1,3,4-trisphosphate + H2O <=> D-myo-Inositol 3,4-bisphosphate + Orthophosphate (R03427, EC 3.1.3.57). Catalysed by inositol polyphosphate 1-phosphatase: 113675931.
myo-Inositol 4-phosphate => myo-Inositol. myo-Inositol 4-phosphate + H2O <=> myo-Inositol + Orthophosphate (R01186, EC 3.1.3.25). Catalysed by myo-inositol-1(or 4)-monophosphatase: 113677435.
D-myo-Inositol 1,4,5-trisphosphate => 1D-myo-Inositol 1,3,4,5-tetrakisphosphate. ATP + D-myo-Inositol 1,4,5-trisphosphate <=> ADP + 1D-myo-Inositol 1,3,4,5-tetrakisphosphate (R03433, EC 2.7.1.127). Catalysed by 1D-myo-inositol-triphosphate 3-kinase: 113674413.
1D-myo-Inositol 1,3,4,5-tetrakisphosphate => 1D-myo-Inositol 1,3,4-trisphosphate. 1D-myo-Inositol 1,3,4,5-tetrakisphosphate + H2O <=> 1D-myo-Inositol 1,3,4-trisphosphate + Orthophosphate (R03430, EC 3.1.3.56). Catalysed by inositol polyphosphate 5-phosphatase INPP5A: 113684075.
1D-myo-Inositol 1,3,4-trisphosphate => D-myo-Inositol 3,4-bisphosphate. 1D-myo-Inositol 1,4-bisphosphate + H2O <=> myo-Inositol 4-phosphate + Orthophosphate (R03393, EC 3.1.3.57). Catalysed by inositol polyphosphate 1-phosphatase: 113675931.
1D-myo-Inositol 1,3,4-trisphosphate => 1D-myo-Inositol 1,3,4,6-tetrakisphosphate. ATP + 1D-myo-Inositol 1,3,4-trisphosphate <=> ADP + 1D-myo-Inositol 1,3,4,6-tetrakisphosphate (R03429, EC 2.7.1.159). Catalysed by inositol-1,3,4-trisphosphate 5/6-kinase / inositol-tetrakisphosphate 1-kinase: 113668546.
1D-myo-Inositol 1,3,4,6-tetrakisphosphate => 1D-myo-Inositol 1,3,4,5,6-pentakisphosphate. ATP + 1D-myo-Inositol 1,3,4,6-tetrakisphosphate <=> ADP + 1D-myo-Inositol 1,3,4,5,6-pentakisphosphate (R03478, EC 2.7.1.140). Catalysed by inositol-polyphosphate multikinase: 113678722.
1D-myo-Inositol 1,3,4,5,6-pentakisphosphate => Phytic acid. Phytic acid + ADP <=> 1D-myo-Inositol 1,3,4,5,6-pentakisphosphate + ATP (R05202, EC 2.7.1.158). Catalysed by inositol-pentakisphosphate 2-kinase: 113685190.
Phytic acid => 1-Diphosinositol pentakisphosphate. ATP + Phytic acid <=> ADP + 1-Diphosinositol pentakisphosphate (R05799, EC 2.7.4.24). Catalysed by inositol-hexakisphosphate/diphosphoinositol-pentakisphosphate 1-kinase: 113672537, 113672539.
1-Diphosinositol pentakisphosphate => 1D-myo-Inositol 1,5-bis(diphosphate) 2,3,4,6-tetrakisphosphate. ATP + 1-Diphosinositol pentakisphosphate <=> ADP + 1D-myo-Inositol 1,5-bis(diphosphate) 2,3,4,6-tetrakisphosphate (R10548, EC 2.7.4.21). Catalysed by inositol-hexakisphosphate 5-kinase: 113681952.
Phytic acid => 5-PP-InsP5. ATP + Phytic acid <=> ADP + 5-PP-InsP5 (R09087, EC 2.7.4.21). Catalysed by inositol-hexakisphosphate 5-kinase: 113681952.
5-PP-InsP5 => 1D-myo-Inositol 1,5-bis(diphosphate) 2,3,4,6-tetrakisphosphate. ATP + 5-PP-InsP5 <=> ADP + 1D-myo-Inositol 1,5-bis(diphosphate) 2,3,4,6-tetrakisphosphate (R08964, EC 2.7.4.24). Catalysed by inositol-hexakisphosphate/diphosphoinositol-pentakisphosphate 1-kinase: 113672537, 113672539.
1D-myo-Inositol 1,3,4-trisphosphate => D-myo-Inositol 1,3-bisphosphate. 1D-myo-Inositol 1,3,4-trisphosphate + H2O <=> D-myo-Inositol 1,3-bisphosphate + Orthophosphate (R10950, EC 3.1.3.66). Catalysed by inositol polyphosphate-4-phosphatase: 113686475.
1D-myo-Inositol 1,3,4,5-tetrakisphosphate => 1D-myo-Inositol 1,3,4,5,6-pentakisphosphate. ATP + 1D-myo-Inositol 1,3,4,5-tetrakisphosphate <=> ADP + 1D-myo-Inositol 1,3,4,5,6-pentakisphosphate (R10953, EC 2.7.1.151). Catalysed by inositol-polyphosphate multikinase: 113678722.
D-myo-Inositol 1,4,5-trisphosphate => 1D-myo-Inositol 1,4,5,6-tetrakisphosphate. ATP + D-myo-Inositol 1,4,5-trisphosphate <=> ADP + 1D-myo-Inositol 1,4,5,6-tetrakisphosphate (R05800, EC 2.7.1.151). Catalysed by inositol-polyphosphate multikinase: 113678722.
1D-myo-Inositol 1,4,5,6-tetrakisphosphate => 1D-myo-Inositol 1,3,4,5,6-pentakisphosphate. ATP + 1D-myo-Inositol 1,4,5,6-tetrakisphosphate <=> ADP + 1D-myo-Inositol 1,3,4,5,6-pentakisphosphate (R05801, EC 2.7.1.151). Catalysed by inositol-polyphosphate multikinase: 113678722.
1-Phosphatidyl-D-myo-inositol 4,5-bisphosphate => 1-Phosphatidyl-1D-myo-inositol 4-phosphate. 1-Phosphatidyl-D-myo-inositol 4,5-bisphosphate + H2O <=> 1-Phosphatidyl-1D-myo-inositol 4-phosphate + Orthophosphate (R04404, EC 3.1.3.36). Catalysed by inositol polyphosphate 5-phosphatase INPP5B/F: 113671865; inositol polyphosphate 5-phosphatase INPP5E: 113671666; synaptojanin: 113666079.
1-Phosphatidyl-1D-myo-inositol 4-phosphate => 1-Phosphatidyl-1D-myo-inositol 3,4-bisphosphate. ATP + 1-Phosphatidyl-1D-myo-inositol 4-phosphate <=> ADP + 1-Phosphatidyl-1D-myo-inositol 3,4-bisphosphate (R05795, EC 2.7.1.154). Catalysed by phosphatidylinositol-4-phosphate 3-kinase: 113682593; phosphoinositide-3-kinase regulatory subunit alpha/beta/delta: 113679985.
1-Phosphatidyl-1D-myo-inositol 3,4-bisphosphate => 1-Phosphatidyl-1D-myo-inositol 3-phosphate. D-myo-Inositol 3,4-bisphosphate + H2O <=> 1D-myo-Inositol 3-phosphate + Orthophosphate (R04372, EC 3.1.3.66). Catalysed by inositol polyphosphate-4-phosphatase: 113686475.
1-Phosphatidyl-1D-myo-inositol 3-phosphate => 1-Phosphatidyl-D-myo-inositol. 1-Phosphatidyl-1D-myo-inositol 3-phosphate + H2O <=> 1-Phosphatidyl-D-myo-inositol + Orthophosphate (R03363, EC 3.1.3.67). Catalysed by phosphatidylinositol-3,4,5-trisphosphate 3-phosphatase and dual-specificity protein phosphatase PTEN: 113666418.
1-Phosphatidyl-D-myo-inositol => 1-Phosphatidyl-1D-myo-inositol 3-phosphate. ATP + 1-Phosphatidyl-D-myo-inositol <=> ADP + 1-Phosphatidyl-1D-myo-inositol 3-phosphate (R03362, EC 2.7.1.137, 2.7.1.154). Catalysed by phosphatidylinositol 3-kinase: 113683608; phosphatidylinositol-4-phosphate 3-kinase: 113682593; phosphoinositide-3-kinase regulatory subunit alpha/beta/delta: 113679985.
1-Phosphatidyl-1D-myo-inositol 3-phosphate => 1-Phosphatidyl-1D-myo-inositol 3,5-bisphosphate. ATP + 1-Phosphatidyl-1D-myo-inositol 3-phosphate <=> ADP + 1-Phosphatidyl-1D-myo-inositol 3,5-bisphosphate (R05802, EC 2.7.1.150). Catalysed by 1-phosphatidylinositol-3-phosphate 5-kinase: 113681826.
1-Phosphatidyl-1D-myo-inositol 3,5-bisphosphate => 1-Phosphatidyl-1D-myo-inositol 5-phosphate. 1-Phosphatidyl-1D-myo-inositol 3,5-bisphosphate + H2O <=> 1-Phosphatidyl-1D-myo-inositol 5-phosphate + Orthophosphate (R10928, EC 3.1.3.95). Catalysed by myotubularin-related protein 1/2: 113681111, 113682448, 113671758; myotubularin-related protein 3/4: 113685015; myotubularin-related protein 6/7/8: 113678096; myotubularin-related protein 14: 113680946.
1-Phosphatidyl-1D-myo-inositol 5-phosphate => 1-Phosphatidyl-D-myo-inositol 4,5-bisphosphate. ATP + 1-Phosphatidyl-1D-myo-inositol 5-phosphate <=> ADP + 1-Phosphatidyl-D-myo-inositol 4,5-bisphosphate (R05803, EC 2.7.1.149). Catalysed by 1-phosphatidylinositol-5-phosphate 4-kinase: 113667967.
1-Phosphatidyl-D-myo-inositol 4,5-bisphosphate => Phosphatidylinositol-3,4,5-trisphosphate. ATP + 1-Phosphatidyl-D-myo-inositol 4,5-bisphosphate <=> ADP + Phosphatidylinositol-3,4,5-trisphosphate (R04545, EC 2.7.1.153). Catalysed by phosphatidylinositol-4,5-bisphosphate 3-kinase catalytic subunit alpha/beta/delta: 113668155; phosphoinositide-3-kinase regulatory subunit alpha/beta/delta: 113679985.
Phosphatidylinositol-3,4,5-trisphosphate => 1-Phosphatidyl-D-myo-inositol 4,5-bisphosphate. Phosphatidylinositol-3,4,5-trisphosphate + H2O <=> 1-Phosphatidyl-D-myo-inositol 4,5-bisphosphate + Orthophosphate (R04513, EC 3.1.3.67). Catalysed by phosphatidylinositol-3,4,5-trisphosphate 3-phosphatase and dual-specificity protein phosphatase PTEN: 113666418.
1-Phosphatidyl-D-myo-inositol 4,5-bisphosphate => 1-Phosphatidyl-1D-myo-inositol 5-phosphate. 1-Phosphatidyl-D-myo-inositol 4,5-bisphosphate + H2O <=> 1-Phosphatidyl-1D-myo-inositol 5-phosphate + Orthophosphate (R08981, EC 3.1.3.78). Catalysed by phosphatidylinositol-4,5-bisphosphate 4-phosphatase: 113677853.
Phosphatidylinositol-3,4,5-trisphosphate => 1-Phosphatidyl-1D-myo-inositol 3,4-bisphosphate. Phosphatidylinositol-3,4,5-trisphosphate + H2O <=> 1-Phosphatidyl-1D-myo-inositol 3,4-bisphosphate + Orthophosphate (R09827, EC 3.1.3.36, 3.1.3.86). Catalysed by inositol polyphosphate 5-phosphatase INPP5B/F: 113671865; phosphatidylinositol-3,4,5-trisphosphate 5-phosphatase 2: 113672378; inositol polyphosphate 5-phosphatase INPP5E: 113671666; synaptojanin: 113666079.
1-Phosphatidyl-1D-myo-inositol 4-phosphate => 1,2-Diacyl-sn-glycerol + 1D-myo-Inositol 1,4-bisphosphate. 1-Phosphatidyl-1D-myo-inositol 4-phosphate + H2O <=> 1D-myo-Inositol 1,4-bisphosphate + 1,2-Diacyl-sn-glycerol (R10952, EC 3.1.4.11). Catalysed by phosphatidylinositol phospholipase C, gamma-1: 113679030; phosphatidylinositol phospholipase C, delta: 113669269; phosphatidylinositol phospholipase C, beta: 113683474, 113686185.
1-Phosphatidyl-1D-myo-inositol 4-phosphate => 1-Phosphatidyl-D-myo-inositol. 1-Phosphatidyl-1D-myo-inositol 4-phosphate + H2O <=> 1-Phosphatidyl-D-myo-inositol + Orthophosphate (R11680, EC 3.1.3.-). Catalysed by phosphatidylinositol 4-phosphatase: 113675614; phosphatidylinositol 4-phosphatase: 113680418.
1-Phosphatidyl-D-myo-inositol => 1-Phosphatidyl-1D-myo-inositol 5-phosphate. ATP + 1-Phosphatidyl-D-myo-inositol <=> ADP + 1-Phosphatidyl-1D-myo-inositol 5-phosphate (R10951, EC 2.7.1.150). Catalysed by 1-phosphatidylinositol-3-phosphate 5-kinase: 113681826.

Other genes on the map:
113680079: inositol monophosphatase 3-like [K15759; EC 3.1.3.7]
113686315: calmodulin-like protein 3 [K02183]
113677828: calmodulin-beta-like [K02183]
113677845: neo-calmodulin-like isoform X1 [K02183]
113669305: calmodulin-like [K02183]
113670340: calmodulin-alpha-like isoform X1 [K02183]
113681148: calmodulin-beta-like [K02183]
113679670: calmodulin-A-like isoform X1 [K02183]
113679747: calmodulin-alpha-like isoform X1 [K02183]
113675034: calmodulin-like [K02183]
113683633: calmodulin-A-like [K02183]
113683638: calmodulin-A-like [K02183]
113685798: calmodulin-like [K02183]
113685799: neo-calmodulin-like isoform X1 [K02183]
113685801: calmodulin [K02183]
113664418: calmodulin-A-like [K02183]
113664419: calmodulin-A-like [K02183]
113670886: calmodulin-like [K02183]
113676896: calcium-binding protein CML19-like [K02183]
113683716: uncharacterized protein LOC113683716 [K02183]

This pathway is Phosphatidylinositol signaling system - Pocillopora damicornis (lace coral).
KEGG pathway pdam04070
Class: Environmental Information Processing > Signal transduction
